Dimethylallyl diphosphate biosynthesis in Haloarchaeobius iranensis

Class: Isoprenoid biosynthesis. Proteins placed by automatic annotation (unreviewed entries).

Other members. Genes: SAMN05192554_10943 (A0A1G9WYI1)
